EMBL GEMs Nocardiopsis dassonvillei subsp dassonvillei DSM 43111: Nucleotide Salvage Pathway
Organism: Nocardiopsis dassonvillei subsp dassonvillei DSM 43111
95 reactions and 66 genes.
The model file names no subsystems; reactions are grouped by the subsystem or pathway that their identifiers have in BiGG, VMH, KEGG or MetaCyc, so a group may be only a fragment of its pathway.

1. Adenylate kinase, EC 2.7.4.3
   AMP + ATP ⇌ 2 ADP  (cytosol)
   Genes: WP_041553410.1

2. Adentylate kinase (GTP), EC 2.7.4.4
   AMP + GTP ⇌ ADP + GDP  (cytosol)
   Genes: WP_041553410.1

3. Adenylate cyclase, EC 4.6.1.1
   ATP → CAMP + Diphosphate  (cytosol)
   Genes: ACSUPP_RS23355 or ACSUPP_RS16320 or ACSUPP_RS11105

4. 3',5'-cyclic-nucleotide phosphodiesterase, EC 3.1.4.53
   CAMP + H2O → AMP + H+  (cytosol)
   Genes: ACSUPP_RS25055

5. ADPribose diphosphatase, EC 3.6.1.13
   ADPribose + H2O → AMP + 2 H+ + Alpha-D-Ribose 5-phosphate  (cytosol)
   Genes: WP_013151643.1 or ACSUPP_RS02945 or WP_013154842.1 or WP_013155478.1 or WP_013156557.1 or WP_081461761.1

6. Ap4A synthetase, EC 2.7.7
   2 ATP + H+ → P1,P4-Bis(5'-adenosyl) tetraphosphate + Diphosphate  (cytosol)
   Genes: WP_081461785.1

7. Ap4A hydrolase, EC 3.6.1.41
   P1,P4-Bis(5'-adenosyl) tetraphosphate + H2O → 2 ADP + 2 H+  (cytosol)
   Genes: ACSUPP_RS03820

8. ATP amine hydrolysis (spontaneous), EC 3.5.4.18
   ATP + H+ + H2O → ITP + Ammonium  (cytosol)
   Genes: none (spontaneous)

9. Adentylate kinase (ITP)
   AMP + ITP ⇌ ADP + IDP  (cytosol)
   Genes: WP_041553410.1

10. Nucleoside-triphosphatase (ITP), EC 3.6.1.5
   H2O + ITP → H+ + IDP + Phosphate  (cytosol)
   Genes: WP_013152855.1 or rsgA

11. Nucleoside triphosphate pyrophosphorylase (itp), EC 3.6.1.8
   H2O + ITP → H+ + IMP + Diphosphate  (cytosol)
   Genes: WP_013151441.1 or ACSUPP_RS07600

12. Cytosine deaminase, EC 3.5.4.1
   Cytosine + H+ + H2O → Ammonium + Uracil  (cytosol)
   Genes: ACSUPP_RS11650

13. Uracil phosphoribosyltransferase, EC 2.4.2.9
   5-Phospho-alpha-D-ribose 1-diphosphate + Uracil → Diphosphate + UMP  (cytosol)
   Genes: WP_013154122.1 or upp

14. 5'-nucleotidase (UMP), EC 3.1.3.5
   H2O + UMP → Phosphate + Uridine  (cytosol)
   Genes: ACSUPP_RS26045 or WP_013154848.1

15. Uridine kinase  ATPUridine, EC 2.7.1.48
   ATP + Uridine → ADP + H+ + UMP  (cytosol)
   Genes: WP_013153284.1

16. UMP kinase, EC 2.7.4.4
   ATP + UMP ⇌ ADP + UDP  (cytosol)
   Genes: WP_013151296.1 or cmk

17. Uridine kinase (GTP:Uridine), EC 2.7.1.48
   GTP + Uridine → GDP + H+ + UMP  (cytosol)
   Genes: WP_013153284.1

18. Cytidylate kinase (CMP), EC 2.7.4.25
   ATP + CMP ⇌ ADP + CDP  (cytosol)
   Genes: cmk

19. Nucleoside-diphosphate kinase (ATP:CDP), EC 2.7.4.6
   ATP + CDP ⇌ ADP + CTP  (cytosol)
   Genes: ndk

20. Nucleoside-triphosphatase (CTP), EC 3.6.1.5
   CTP + H2O → CDP + H+ + Phosphate  (cytosol)
   Genes: WP_013152855.1 or rsgA

21. Ribonucleoside-diphosphate reductase (CDP), EC 1.17.4.1
   CDP + Reduced thioredoxin → DCDP + H2O + Oxidized thioredoxin  (cytosol)
   Genes: trxA or WP_013154339.1 or trxA or (ACSUPP_RS12965 and WP_041552950.1)

22. Cytidylate kinase (dCMP), EC 2.7.4.25
   ATP + DCMP ⇌ ADP + DCDP  (cytosol)
   Genes: cmk

23. Nucleoside-diphosphate kinase (ATP:dCDP), EC 2.7.4.6
   ATP + DCDP ⇌ ADP + DCTP  (cytosol)
   Genes: ndk

24. DCTP deaminase, EC 3.5.4.13
   DCTP + H+ + H2O → DUTP + Ammonium  (cytosol)
   Genes: dcd

25. DUTP diphosphatase, EC 3.6.1.23
   DUTP + H2O → DUMP + H+ + Diphosphate  (cytosol)
   Genes: WP_013152984.1 or dut

26. 5'-nucleotidase (dUMP), EC 3.1.3.89
   DUMP + H2O → Deoxyuridine + Phosphate  (cytosol)
   Genes: ACSUPP_RS26045 or WP_013154848.1

27. Deoxyuridine kinase (ATP:Deoxyuridine), EC 2.7.1.21
   ATP + Deoxyuridine → ADP + DUMP + H+  (cytosol)
   Genes: ACSUPP_RS07200

28. Thymidylate synthase, EC 2.1.1.45
   DUMP + 5,10-Methylenetetrahydrofolate → 7,8-Dihydrofolate + DTMP  (cytosol)
   Genes: WP_013152108.1 or thyX

29. DTMP kinase, EC 2.7.4.9
   ATP + DTMP ⇌ ADP + DTDP  (cytosol)
   Genes: tmk

30. Nucleoside-diphosphate kinase (ATP:dTDP), EC 2.7.4.6
   ATP + DTDP ⇌ ADP + DTTP  (cytosol)
   Genes: ndk

31. Nucleoside triphosphate pyrophosphorylase (dttp), EC 3.6.1.19
   DTTP + H2O → DTMP + H+ + Diphosphate  (cytosol)
   Genes: WP_013152984.1 or ACSUPP_RS07600

32. 5'-nucleotidase (dTMP), EC 3.1.3.89
   DTMP + H2O → Phosphate + Thymidine  (cytosol)
   Genes: ACSUPP_RS26045 or WP_013154848.1

33. Thymidine kinase (ATP:thymidine), EC 2.7.1.21
   ATP + Thymidine → ADP + DTMP + H+  (cytosol)
   Genes: ACSUPP_RS07200

34. Thymidine phosphorylase, EC 2.4.2.4
   Phosphate + Thymidine ⇌ 2-Deoxy-D-ribose 1-phosphate + Thymine  (cytosol)
   Genes: ACSUPP_RS19805

35. Purine-nucleoside phosphorylase (Deoxyadenosine), EC 2.4.2.1
   Deoxyadenosine + Phosphate ⇌ 2-Deoxy-D-ribose 1-phosphate + Adenine  (cytosol)
   Genes: WP_013154259.1

36. Purine-nucleoside phosphorylase (Deoxyguanosine), EC 2.4.2.4
   Deoxyguanosine + Phosphate ⇌ 2-Deoxy-D-ribose 1-phosphate + Guanine  (cytosol)
   Genes: WP_013154259.1

37. Purine-nucleoside phosphorylase (Deoxyinosine), EC 2.4.2.4
   Deoxyinosine + Phosphate ⇌ 2-Deoxy-D-ribose 1-phosphate + Hypoxanthine  (cytosol)
   Genes: WP_013154259.1

38. Hypoxanthine dehydrogenase, EC 1.17.1.4
   H2O + Hypoxanthine + NAD+ → H+ + NADH + Xanthine  (cytosol)
   Genes: ACSUPP_RS03585 or ACSUPP_RS24665

39. Purine-nucleoside phosphorylase (Xanthosine), EC 2.4.2.1
   Phosphate + Xanthosine ⇌ Alpha-D-Ribose 1-phosphate + Xanthine  (cytosol)
   Genes: WP_013154259.1

40. Purine-nucleoside phosphorylase (Adenosine), EC 2.4.2.1
   Adenosine + Phosphate ⇌ Adenine + Alpha-D-Ribose 1-phosphate  (cytosol)
   Genes: WP_013154259.1

41. Adenine deaminase, EC 3.5.4.2
   Adenine + H+ + H2O → Hypoxanthine + Ammonium  (cytosol)
   Genes: ACSUPP_RS02725 or ACSUPP_RS26160

42. Hypoxanthine phosphoribosyltransferase (Hypoxanthine), EC 2.4.2.8
   Hypoxanthine + 5-Phospho-alpha-D-ribose 1-diphosphate → IMP + Diphosphate  (cytosol)
   Genes: ACSUPP_RS11355 or WP_013155958.1

43. Purine-nucleoside phosphorylase (Inosine), EC 2.4.2.15
   Inosine + Phosphate ⇌ Hypoxanthine + Alpha-D-Ribose 1-phosphate  (cytosol)
   Genes: WP_013154259.1

44. Purine-nucleoside phosphorylase (Guanosine), EC 2.4.2.15
   Guanosine + Phosphate ⇌ Guanine + Alpha-D-Ribose 1-phosphate  (cytosol)
   Genes: WP_013154259.1

45. Guanine deaminase, EC 3.5.4.3
   Guanine + H+ + H2O → Ammonium + Xanthine  (cytosol)
   Genes: WP_013152571.1

46. Xanthine dehydrogenase, EC 1.17.1.4
   H2O + NAD+ + Xanthine → H+ + NADH + Urate  (cytosol)
   Genes: ACSUPP_RS03585 or ACSUPP_RS24665

47. Xanthine phosphoribosyltransferase, EC 2.4.2.8
   5-Phospho-alpha-D-ribose 1-diphosphate + Xanthine → Diphosphate + Xanthosine 5'-phosphate  (cytosol)
   Genes: ACSUPP_RS11355

48. 5'-nucleotidase (XMP), EC 3.1.3.5
   H2O + Xanthosine 5'-phosphate → Phosphate + Xanthosine  (cytosol)
   Genes: WP_013154848.1

49. Xanthosine hydrolase, EC 3.2.2.1
   H2O + Xanthosine → D-Ribose + Xanthine  (cytosol)
   Genes: ACSUPP_RS14105

50. Guanine phosphoribosyltransferase, EC 2.4.2.8
   Guanine + 5-Phospho-alpha-D-ribose 1-diphosphate → GMP + Diphosphate  (cytosol)
   Genes: ACSUPP_RS11355 or ACSUPP_RS03700 or WP_013155958.1

51. Guanylate kinase (GMP:ATP), EC 2.7.4.8
   ATP + GMP ⇌ ADP + GDP  (cytosol)
   Genes: gmk

52. 5'-nucleotidase (GMP), EC 3.1.3.5
   GMP + H2O → Guanosine + Phosphate  (cytosol)
   Genes: WP_013154848.1

53. Adenine phosphoribosyltransferase, EC 2.4.2.8
   Adenine + 5-Phospho-alpha-D-ribose 1-diphosphate → AMP + Diphosphate  (cytosol)
   Genes: ACSUPP_RS03700

54. Uridylate kinase (dUMP), EC 2.7.4.9
   ATP + DUMP ⇌ ADP + DUDP  (cytosol)
   Genes: tmk

55. Nucleoside-diphosphate kinase (ATP:dUDP), EC 2.7.4.6
   ATP + DUDP ⇌ ADP + DUTP  (cytosol)
   Genes: ndk

56. Nucleoside triphosphate pyrophosphorylase (dctp), EC 3.6.1.65
   DCTP + H2O → DCMP + H+ + Diphosphate  (cytosol)
   Genes: WP_013152984.1 or WP_013154842.1 or ACSUPP_RS07600

57. 5'-nucleotidase (dCMP), EC 3.1.3.89
   DCMP + H2O → Deoxycytidine + Phosphate  (cytosol)
   Genes: WP_013154848.1

58. Nucleoside triphosphate pyrophosphorylase (ctp), EC 3.6.1.8
   CTP + H2O → CMP + H+ + Diphosphate  (cytosol)
   Genes: WP_013154842.1 or ACSUPP_RS07600

59. Ribonucleoside-triphosphate reductase (CTP) (flavodoxin)
   CTP + Flavodoxin (reduced) - obsolete → DCTP + H2O + Flavodoxin (oxidized) - obsolete  (cytosol)

60. Diguanylate cyclase
   2 GTP → 2 Diphosphate + Cyclic diguanosine monophosphate  (cytosol)
   Genes: ACSUPP_RS07095 or ACSUPP_RS06440 or WP_013153332.1 or ACSUPP_RS16775 or WP_019607117.1 or ACSUPP_RS18780

61. GTP diphosphohydrolase, EC 3.6.1.5
   GTP + 2 H2O → GMP + 2 H+ + 2 Phosphate  (cytosol)
   Genes: ACSUPP_RS03695

62. GTP amine hydrolysis (spontaneous)
   GTP + H+ + H2O → Ammonium + XTP  (cytosol)
   Genes: none (spontaneous)

63. Nucleoside triphosphate pyrophosphorylase (xtp), EC 3.6.1.66
   H2O + XTP → H+ + Diphosphate + Xanthosine 5'-phosphate  (cytosol)
   Genes: WP_013151441.1

64. Guanylate cyclase, EC 4.6.1.2
   GTP → 3',5'-Cyclic GMP + Diphosphate  (cytosol)
   Genes: ACSUPP_RS11105

65. 3',5'-cyclic-nucleotide phosphodiesterase, EC 3.1.4.35
   3',5'-Cyclic GMP + H2O → GMP + H+  (cytosol)
   Genes: ACSUPP_RS25055

66. Linear diguanylate phosphodiesterase
   H2O + 5-Phosphoguanylyl(3->5)guanosine → 2 GMP + H+  (cytosol)

67. Nucleoside-diphosphate kinase (ATP:GDP), EC 2.7.4.6
   ATP + GDP ⇌ ADP + GTP  (cytosol)
   Genes: ndk

68. Nucleoside-diphosphate kinase (ATP:UDP), EC 2.7.4.6
   ATP + UDP ⇌ ADP + UTP  (cytosol)
   Genes: ndk

69. Nucleoside triphosphate pyrophosphorylase (utp), EC 3.6.1.8
   H2O + UTP → H+ + Diphosphate + UMP  (cytosol)
   Genes: ACSUPP_RS07600

70. Nicotinate-nucleotide adenylyltransferase, EC 2.7.7.18
   ATP + H+ + Nicotinate D-ribonucleotide ⇌ Deamino-NAD+ + Diphosphate  (cytosol)
   Genes: ACSUPP_RS03725 or nadD

71. 5'-nucleotidase (CMP), EC 3.1.3.91
   CMP + H2O → Cytidine + Phosphate  (cytosol)
   Genes: WP_013154848.1

72. Cytidine deaminase, EC 3.5.4.5
   Cytidine + H+ + H2O → Ammonium + Uridine  (cytosol)
   Genes: ACSUPP_RS19800

73. ATP:cytidine 5'-phosphotransferase, EC 2.7.1.48
   ATP + Cytidine → ADP + CMP + H+  (cytosol)
   Genes: WP_013153284.1

74. Cytidine kinase (GTP), EC 2.7.1.48
   Cytidine + GTP → CMP + GDP + H+  (cytosol)
   Genes: WP_013153284.1

75. 5'-nucleotidase (AMP), EC 3.1.3.5
   AMP + H2O → Adenosine + Phosphate  (cytosol)
   Genes: WP_013154848.1

76. Adenosine deaminase, EC 3.5.4.4
   Adenosine + H+ + H2O → Inosine + Ammonium  (cytosol)
   Genes: ACSUPP_RS25955 or WP_013154958.1 or ACSUPP_RS08315

77. Inosine hydrolase, EC 3.2.2.8
   H2O + Inosine → Hypoxanthine + D-Ribose  (cytosol)
   Genes: ACSUPP_RS14105

78. Adenosine kinase, EC 2.7.1.74
   Adenosine + ATP → ADP + AMP + H+  (cytosol)
   Genes: ACSUPP_RS20185 or WP_041553410.1

79. Nucleoside-triphosphatase (GTP), EC 3.6.5.6
   GTP + H2O → GDP + H+ + Phosphate  (cytosol)
   Genes: WP_013152855.1 or rsgA

80. Nucleoside triphosphate pyrophosphorylase (gtp), EC 3.6.1.8
   GTP + H2O → GMP + H+ + Diphosphate  (cytosol)
   Genes: ACSUPP_RS08070 or ACSUPP_RS07600

81. Nucleoside triphosphate pyrophosphorylase (atp), EC 3.6.1.8
   ATP + H2O → AMP + H+ + Diphosphate  (cytosol)
   Genes: ACSUPP_RS07600

82. Nucleoside triphosphate tripolyhydrolase
   GTP + H2O → Guanosine + Inorganic triphosphate  (cytosol)
   Genes: WP_013151799.1

83. Ribonucleoside-diphosphate reductase (ADP), EC 1.17.4.1
   ADP + Reduced thioredoxin → DADP + H2O + Oxidized thioredoxin  (cytosol)
   Genes: trxA or WP_013154339.1 or trxA or (ACSUPP_RS12965 and WP_041552950.1)

84. Deoxyadenylate kinase, EC 2.7.4.3
   ATP + DAMP ⇌ ADP + DADP  (cytosol)
   Genes: WP_013155839.1 or WP_041553410.1

85. Nucleoside-diphosphate kinase (ATP:dADP), EC 2.7.4.6
   ATP + DADP ⇌ ADP + DATP  (cytosol)
   Genes: ndk

86. Nucleoside triphosphate pyrophosphorylase (datp), EC 3.6.1.19
   DATP + H2O → DAMP + H+ + Diphosphate  (cytosol)
   Genes: ACSUPP_RS07600

87. 5'-nucleotidase (dAMP), EC 3.1.3.89
   DAMP + H2O → Deoxyadenosine + Phosphate  (cytosol)
   Genes: WP_013154848.1

88. Deoxyadenosine deaminase, EC 3.5.4.4
   Deoxyadenosine + H+ + H2O → Deoxyinosine + Ammonium  (cytosol)
   Genes: ACSUPP_RS25955 or ACSUPP_RS08315

89. Ribonucleoside-diphosphate reductase (GDP), EC 1.17.4.1
   GDP + Reduced thioredoxin → DGDP + H2O + Oxidized thioredoxin  (cytosol)
   Genes: trxA or WP_013154339.1 or trxA or (ACSUPP_RS12965 and WP_041552950.1)

90. Deoxyguanylate kinase (dGMP:ATP), EC 2.7.4.8
   ATP + DGMP ⇌ ADP + DGDP  (cytosol)
   Genes: gmk

91. Nucleoside-diphosphate kinase (ATP:dGDP), EC 2.7.4.6
   ATP + DGDP ⇌ ADP + DGTP  (cytosol)
   Genes: ndk

92. Nucleoside triphosphate pyrophosphorylase (dgtp), EC 3.6.1.19
   DGTP + H2O → DGMP + H+ + Diphosphate  (cytosol)
   Genes: ACSUPP_RS08070 or ACSUPP_RS07600

93. 5'-nucleotidase (dGMP), EC 3.1.3.89
   DGMP + H2O → Deoxyguanosine + Phosphate  (cytosol)
   Genes: WP_013154848.1

94. Nucleoside triphosphate tripolyhydrolase, EC 3.1.5.1
   DGTP + H2O → Deoxyguanosine + Inorganic triphosphate  (cytosol)
   Genes: WP_013151799.1

95. Ribonucleoside-diphosphate reductase (UDP), EC 1.17.4.1
   Reduced thioredoxin + UDP → DUDP + H2O + Oxidized thioredoxin  (cytosol)
   Genes: trxA or WP_013154339.1 or trxA or (ACSUPP_RS12965 and WP_041552950.1)